Organism: Paenibacillus oralis. Proteins placed by automatic annotation (unreviewed entries).

Sub-pathway: D-xylulose 5-phosphate from L-arabinose (bacterial route)
Step 1 of 3: L-arabinose isomerase (EC 5.3.1.4). Genes: araA (EHV15_31170, A0A3P3UHK0)
  beta-L-arabinopyranose = L-ribulose [RHEA:14821]
Step 2 of 3: ribulokinase (EC 2.7.1.16). Genes: araB (EHV15_31155, A0A3P3UEM8), araB (EHV15_15715, A0A3P3UGU5)
  L-ribulose + ATP = L-ribulose 5-phosphate + ADP + H(+) [RHEA:22072]
  D-ribulose + ATP = D-ribulose 5-phosphate + ADP + H(+) [RHEA:17601]

Pathway: L-arabinose degradation via L-ribulose (carbohydrate degradation) in Paenibacillus oralis.
